Organism: Homo sapiens
Evidence: text mining, prediction, high-throughput screens or automatic expansion of pathway diagrams; not curated as such by hand

Text-mined or predicted regulation:
- Transcription factors without a cited paper, each regulates transcription of [this gene product]: CEBPA, CTCF, HNF4A [PAZAR, DoRothEA confidence D]

Target: HLA-DOB
Identifier: P13765
Protein name: HLA class II histocompatibility antigen, DO beta chain